Transport, Outer Membrane in Nissabacter archeti 2134
Subsystem of EMBL GEMs Nissabacter archeti 2134, a genome-scale metabolic model of Nissabacter archeti 2134. It holds 41 reactions and 25 genes.
The model file names no subsystems; reactions are grouped by the subsystem or pathway that their identifiers have in BiGG, VMH, KEGG or MetaCyc, so a group may be only a fragment of its pathway.

reaction | equation | compartment | EC | gene rule | PMID
1,4-alpha-D-glucan transport via diffusion (extracellular to periplasm) irreversible | 1,4-alpha-D-glucan [extracellular space] -> 1,4-alpha-D-glucan [periplasm] | several | 2.4.1.161 | WP_072932931.1 | -
3,4DHBZt2 | 3,4-Dihydroxybenzoate [extracellular space] <-> 3,4-Dihydroxybenzoate [periplasm] | several | - | - | -
3OXOADPt LPAREN ex RPAREN | 3-Oxoadipate [extracellular space] <-> 3-Oxoadipate [periplasm] | several | - | - | -
4-Hydroxybenzoate transport (extracellular) | 4-Hydroxybenzoate [extracellular space] <-> 4-Hydroxybenzoate [periplasm] | several | - | WP_072927770.1 | -
Adenosine transport via diffusion (extracellular to periplasm) | Adenosine [extracellular space] <-> Adenosine [periplasm] | several | - | WP_072925960.1 | -
Arsenate transporter (extracellular to periplasm) | Arsenate [extracellular space] <-> Arsenate [periplasm] | several | - | WP_072927770.1 | -
Catechol transport via diffusion  extracellular to periplasm | Catechol [extracellular space] <-> Catechol [periplasm] | several | - | - | -
Chloramphenicol transport via TolC system | Chloramphenicol [periplasm] + H+ [periplasm] -> H+ [cytosol] + Chloramphenicol [extracellular space] | several | - | (WP_072926461.1 and WP_072926463.1 and WP_072927259.1) or (WP_072926461.1 and WP_072927259.1 and WP_072929673.1) or (WP_072926461.1 and WP_072927259.1 and WP_072930372.1) or (WP_072927259.1 and WP_072928364.1 and WP_072930372.1) | -
Deoxyadenosine transport via diffusion (extracellular to periplasm) | Deoxyadenosine [extracellular space] <-> Deoxyadenosine [periplasm] | several | - | WP_072925960.1 | -
Deoxycytidine transport via diffusion (extracellular to periplasm) | Deoxycytidine [extracellular space] <-> Deoxycytidine [periplasm] | several | - | WP_072925960.1 | -
Fatty acid (dodecanoate) transport via facilitated irreversible diffusion (extracellular to periplasm) | Dodecanoate (n-C12:0) [extracellular space] -> Dodecanoate (n-C12:0) [periplasm] | several | - | WP_072930657.1 | -
Doxorubicin transport via TolC system | Doxorubicin [periplasm] + H+ [periplasm] -> H+ [cytosol] + Doxorubicin [extracellular space] | several | - | (WP_072926461.1 and WP_072926463.1 and WP_072927259.1) or (WP_072926461.1 and WP_072927259.1 and WP_072929673.1) or (WP_072926461.1 and WP_072927259.1 and WP_072930372.1) or (WP_072927259.1 and WP_072928364.1 and WP_072930372.1) | -
Deoxyuridine transport via diffusion (extracellular to periplasm) | Deoxyuridine [extracellular space] <-> Deoxyuridine [periplasm] | several | - | WP_072925960.1 | -
Ferric-dicitrate transport via ton system (extracellular) | Fe(III)dicitrate [extracellular space] + H+ [periplasm] -> H+ [cytosol] + Fe(III)dicitrate [periplasm] | several | - | WP_072927288.1 and WP_072927290.1 and WP_072930415.1 and WP_072930766.1 | -
Fe-enterobactin transport via ton system (extracellular) | Fe-enterobactin [extracellular space] + H+ [periplasm] -> H+ [cytosol] + Fe-enterobactin [periplasm] | several | - | WP_072927288.1 and WP_072927290.1 and WP_072927933.1 and WP_072930766.1 | -
Fusidic acid transport via TolC system | Fusidic acid [periplasm] + H+ [periplasm] -> H+ [cytosol] + Fusidic acid [extracellular space] | several | - | (WP_072926461.1 and WP_072926463.1 and WP_072927259.1) or (WP_072926461.1 and WP_072927259.1 and WP_072929673.1) or (WP_072926461.1 and WP_072927259.1 and WP_072930372.1) or (WP_072927259.1 and WP_072928364.1 and WP_072930372.1) | -
Guanine transport via diffusion (extracellular to periplasm) | Guanine [extracellular space] <-> Guanine [periplasm] | several | - | WP_072925960.1 or WP_072927770.1 | -
Hexadecanoate transport via facilitated irreversible diffusion (extracellular to periplasm) | Hexadecanoate (n-C16:0) [extracellular space] -> Hexadecanoate (n-C16:0) [periplasm] | several | - | WP_072930657.1 | -
Hexadecenoate transport via facilitated irreversible diffusion (extracellular to periplasm) | Hexadecenoate (n-C16:1) [extracellular space] -> Hexadecenoate (n-C16:1) [periplasm] | several | - | WP_072930657.1 | -
4-hydroxyphenylacetate transport via diffusion (extracellular to periplasm) | 4-Hydroxyphenylacetate [extracellular space] <-> 4-Hydroxyphenylacetate [periplasm] | several | - | WP_072925732.1 or WP_072926919.1 or WP_072928529.1 or WP_072929752.1 or WP_072930446.1 or WP_072933559.1 | -
Inosine transport via diffusion (extracellular to periplasm) | Inosine [extracellular space] <-> Inosine [periplasm] | several | - | WP_072925960.1 | -
Maltohexaose transport via diffusion (extracellular to periplasm) irreversible | Maltohexaose [extracellular space] -> Maltohexaose [periplasm] | several | - | WP_072932931.1 | -
MaltopentaoseMaltotriose transport via diffusion (extracellular to periplasm) irreversible | Maltopentaose [extracellular space] -> Maltopentaose [periplasm] | several | - | WP_072932931.1 | -
MaltoseMaltotriose transport via diffusion (extracellular to periplasm) irreversible | Maltose [extracellular space] -> Maltose [periplasm] | several | - | WP_072932931.1 | -
Maltotriose transport via diffusion (extracellular to periplasm) irreversible | Maltotriose [extracellular space] -> Maltotriose [periplasm] | several | - | WP_072932931.1 | -
MaltotetraoseMaltotriose transport via diffusion (extracellular to periplasm) irreversible | Maltotetraose [extracellular space] -> Maltotetraose [periplasm] | several | - | WP_072932931.1 | -
Minocycline transport via TolC system | H+ [periplasm] + Minocycline [periplasm] -> H+ [cytosol] + Minocycline [extracellular space] | several | - | (WP_072926461.1 and WP_072926463.1 and WP_072927259.1) or (WP_072926461.1 and WP_072927259.1 and WP_072929673.1) or (WP_072926461.1 and WP_072927259.1 and WP_072930372.1) or (WP_072927259.1 and WP_072928364.1 and WP_072930372.1) | -
Octadecanoate transport via facilitated irreversible diffusion (extracellular to periplasm) | Octadecanoate (n-C18:0) [extracellular space] -> Octadecanoate (n-C18:0) [periplasm] | several | - | WP_072930657.1 | -
Octadecenoate (n-C18:1) transport via facilitated irreversible diffusion (extracellular to periplasm) | Octadecenoate (n-C18:1) [extracellular space] -> Octadecenoate (n-C18:1) [periplasm] | several | - | WP_072930657.1 | -
Oxalate:Formate antiporter (extracellular to periplasm) | Oxalate [extracellular space] <-> Oxalate [periplasm] | several | - | WP_072927770.1 | -
Propanol transport via diffusion (extracellular to periplasm) | 1-Propanol [extracellular space] <-> 1-Propanol [periplasm] | several | - | WP_072927770.1 | -
Salmochelin S4 Fe III transport via ton system extracellular | H+ [periplasm] + Salmochelin-S4-Fe-III [extracellular space] -> H+ [cytosol] + Salmochelin-S4-Fe-III [periplasm] | several | - | (WP_072927288.1 and WP_072927290.1 and WP_072927633.1 and WP_072930766.1) or (WP_072927288.1 and WP_072927290.1 and WP_072927933.1 and WP_072930766.1) or (WP_072927288.1 and WP_072927290.1 and WP_072930415.1 and WP_072930766.1) or (WP_072927704.1 and WP_072927865.1 and WP_072927866.1 and WP_072927933.1) | -
Toluene  outer membrane porin transport | Toluene [extracellular space] <-> Toluene [periplasm] | several | - | WP_072927770.1 | -
Tetradecanoate transport via facilitated irreversible diffusion (extracellular to periplasm) | Tetradecanoate (n-C14:0) [extracellular space] -> Tetradecanoate (n-C14:0) [periplasm] | several | - | WP_072930657.1 | -
Tetradecenoate transport via facilitated irreversible diffusion (extracellular to periplasm) | Tetradecenoate (n-C14:1) [extracellular space] -> Tetradecenoate (n-C14:1) [periplasm] | several | - | WP_072930657.1 | -
Tetracycline transport via TolC system | H+ [periplasm] + Tetracycline [periplasm] -> H+ [cytosol] + Tetracycline [extracellular space] | several | - | (WP_072926461.1 and WP_072926463.1 and WP_072927259.1) or (WP_072926461.1 and WP_072927259.1 and WP_072929673.1) or (WP_072926461.1 and WP_072927259.1 and WP_072930372.1) or (WP_072927259.1 and WP_072928364.1 and WP_072930372.1) | -
Uridine transport via diffusion (extracellular to periplasm) | Uridine [extracellular space] <-> Uridine [periplasm] | several | - | WP_072925960.1 | -
Novobiocin transport via diffusion (extracellular to periplasm) | Novobiocin [extracellular space] <-> Novobiocin [periplasm] | several | - | none (spontaneous) | -
Novobiocin transport via TolC system | H+ [periplasm] + Novobiocin [periplasm] -> H+ [cytosol] + Novobiocin [extracellular space] | several | - | (WP_072926461.1 and WP_072926463.1 and WP_072927259.1) or (WP_072926461.1 and WP_072927259.1 and WP_072929673.1) or (WP_072926461.1 and WP_072927259.1 and WP_072930372.1) or (WP_072927259.1 and WP_072928364.1 and WP_072930372.1) | -
Rifampin transport via diffusion (extracellular to periplasm) | Rifampin [extracellular space] <-> Rifampin [periplasm] | several | - | none (spontaneous) | -
Rifampin transport via TolC system | H+ [periplasm] + Rifampin [periplasm] -> H+ [cytosol] + Rifampin [extracellular space] | several | - | (WP_072926461.1 and WP_072926463.1 and WP_072927259.1) or (WP_072926461.1 and WP_072927259.1 and WP_072929673.1) or (WP_072926461.1 and WP_072927259.1 and WP_072930372.1) or (WP_072927259.1 and WP_072928364.1 and WP_072930372.1) | -